Dimethylallyl diphosphate biosynthesis in Leptospira ryugenii

Class: Isoprenoid biosynthesis. Proteins placed by automatic annotation (unreviewed entries).

Sub-pathway: dimethylallyl diphosphate from (2E)-4-hydroxy-3-methylbutenyl diphosphate
Step 1 of 1: 4-hydroxy-3-methylbut-2-enyl diphosphate reductase (EC 1.17.7.4). Genes: lytB (LPTSP4_04920, A0A2P2DWG3)
  isopentenyl diphosphate + 2 oxidized [2Fe-2S]-[ferredoxin] + H2O = (2E)-4-hydroxy-3-methylbut-2-enyl diphosphate + 2 reduced [2Fe-2S]-[ferredoxin] + 2 H(+) [RHEA:24488]
  dimethylallyl diphosphate + 2 oxidized [2Fe-2S]-[ferredoxin] + H2O = (2E)-4-hydroxy-3-methylbut-2-enyl diphosphate + 2 reduced [2Fe-2S]-[ferredoxin] + 2 H(+) [RHEA:24825]
